Pathway: Nitrotoluene degradation - Clostridium cellulovorans
KEGG pathway ccb00633
Organism: Clostridium cellulovorans (Prokaryotes > Bacteria > Clostridia > Clostridium)
Projected from a reference pathway through KEGG orthologs, so not all of it need apply to this organism.
Class: Metabolism > Xenobiotics biodegradation and metabolism

Reactions
2,4-Diamino-6-nitrotoluene <=> 2,4-Diamino-6-hydroxylaminotoluene (R08034, EC 1.12.99.6, 1.2.7.4). Catalysed by anaerobic carbon-monoxide dehydrogenase iron sulfur subunit: Clocel_2586; anaerobic carbon-monoxide dehydrogenase catalytic subunit: Clocel_0365, Clocel_4231, Clocel_2587, Clocel_1516; hydrogenase large subunit: Clocel_1156; hydrogenase small subunit: Clocel_1155.
